Hexose metabolism in Lapillicoccus jejuensis

Class: Carbohydrate metabolism. Proteins placed by automatic annotation (unreviewed entries).

Member: aldose 1-epimerase (EC 5.1.3.3). Genes: FB458_1015 (A0A542DXX6)
  alpha-D-glucose = beta-D-glucose [RHEA:10264]
